Cellular respiration > oxidative phosphorylation > ATP synthase complex > peripheral MF1 subcomplex > subunit beta
Phyllostachys edulis, MapMan bin assignment (PLAZA 5.0)

Identifier: 2.4.6.2.2
Parent bin: Cellular respiration > oxidative phosphorylation > ATP synthase complex > peripheral MF1 subcomplex

Genes assigned to this bin (4):
- PH02Gene18420
- PH02Gene20032
- PH02Gene01426
- PH02Gene35020
